A KEGG organism pathway
Organism: Flavobacterium nakdongense (Prokaryotes > Bacteria > Bacteroidota > Flavobacterium)
Genes are placed on KEGG's reference pathway by orthology. The organism may not use every step.
Only part of this genome's gene assignments is listed here.

## Genes
rplA (RF683_02495): large subunit ribosomal protein L1 [K02863]
rplJ (RF683_02500): large subunit ribosomal protein L10 [K02864]
rplK (RF683_02490): large subunit ribosomal protein L11 [K02867]
rplN (RF683_08155): large subunit ribosomal protein L14 [K02874]
rplO (RF683_08110): large subunit ribosomal protein L15 [K02876]
rplP (RF683_08170): large subunit ribosomal protein L16 [K02878]
rplQ (RF683_08070): large subunit ribosomal protein L17 [K02879]
rplR (RF683_08125): large subunit ribosomal protein L18 [K02881]
rplT (RF683_03535): large subunit ribosomal protein L20 [K02887]
rplU (RF683_08750): large subunit ribosomal protein L21 [K02888]
rplV (RF683_08180): large subunit ribosomal protein L22 [K02890]
rplW (RF683_08195): large subunit ribosomal protein L23 [K02892]
rplX (RF683_08150): large subunit ribosomal protein L24 [K02895]
RF683_09820: 50S ribosomal protein L25/general stress protein Ctc [K02897]
rpmA (RF683_08755): large subunit ribosomal protein L27 [K02899]
rpmB (RF683_03025): large subunit ribosomal protein L28 [K02902]
rpmC (RF683_08165): large subunit ribosomal protein L29 [K02904]
rplC (RF683_08205): large subunit ribosomal protein L3 [K02906]
rpmD (RF683_08115): large subunit ribosomal protein L30 [K02907]
rpmF (RF683_00950): large subunit ribosomal protein L32 [K02911]
rpmG (RF683_03030): large subunit ribosomal protein L33 [K02913]
rpmH (RF683_03595): large subunit ribosomal protein L34 [K02914]
rpmI (RF683_03540): large subunit ribosomal protein L35 [K02916]
ykgO (RF683_08095): large subunit ribosomal protein L36 [K02919]
rplE (RF683_08145): large subunit ribosomal protein L5 [K02931]
rplL (RF683_02505): large subunit ribosomal protein L7/L12 [K02935]
rplI (RF683_06615): large subunit ribosomal protein L9 [K02939]
rpsA (RF683_06230): small subunit ribosomal protein S1 [K02945]
rpsK (RF683_08085): small subunit ribosomal protein S11 [K02948]
rpsL (RF683_08225): small subunit ribosomal protein S12 [K02950]
rpsM (RF683_08090): small subunit ribosomal protein S13 [K02952]
rpsN (RF683_08140): small subunit ribosomal protein S14 [K02954]
rpsO (RF683_01975): small subunit ribosomal protein S15 [K02956]
rpsQ (RF683_08160): small subunit ribosomal protein S17 [K02961]
rpsR (RF683_06620): small subunit ribosomal protein S18 [K02963]
rpsS (RF683_08185): small subunit ribosomal protein S19 [K02965]
rpsB (RF683_08725): small subunit ribosomal protein S2 [K02967]
rpsU (RF683_02440): small subunit ribosomal protein S21 [K02970]
rpsC (RF683_08175): small subunit ribosomal protein S3 [K02982]
rpsD (RF683_08080): small subunit ribosomal protein S4 [K02986]
rpsE (RF683_08120): small subunit ribosomal protein S5 [K02988]
rpsF (RF683_06625): small subunit ribosomal protein S6 [K02990]
rpsG (RF683_08220): small subunit ribosomal protein S7 [K02992]
rpsH (RF683_08135): small subunit ribosomal protein S8 [K02994]
rpsI (RF683_08720): small subunit ribosomal protein S9 [K02996]

Name of this pathway: Ribosome - Flavobacterium nakdongense
KEGG pathway fnd03010
Class: Genetic Information Processing > Translation
